Organism: Rattus norvegicus (translated from human by orthology)
Evidence: text mining, prediction, high-throughput screens or automatic expansion of pathway diagrams; not curated as such by hand

Text-mined or predicted regulation:
1. A6HC66 regulates transcription of [this gene product] [HTRIdb, PAZAR, DoRothEA confidence D; PMID 19828020]
2. Transcription factors without a cited paper, each regulates transcription of [this gene product]: Egr1, Ets1, Mitf, Tfap2c [PAZAR, DoRothEA confidence D]; Max, Myc, Taf1, Tbp, Zbtb7a [ENCODE-proximal]

Target: Rps8
Identifier: P62243
Protein name: Small ribosomal subunit protein eS8